Organism: Xenopus tropicalis

Ligands in cell-cell communication lists:
- igf2: listed by ConnectomeDB2025; inferred from the human pair; PMID 2963812
- psap: listed by ConnectomeDB2025; inferred from the human pair; PMID 9707421

Receptor: m6pr